Organism: Tabanus bromius. Proteins placed by automatic annotation (unreviewed entries).

Sub-pathway: (S)-lactate from pyruvate
Step 1 of 1: L-lactate dehydrogenase (EC 1.1.1.27). Genes: A0A0K8TLG7, A0A0K8TMX1
  (S)-lactate + NAD(+) = pyruvate + NADH + H(+) [RHEA:23444]

Pathway: pyruvate fermentation to lactate (fermentation) in Tabanus bromius.
